Thiamine diphosphate biosynthesis in Ustilago hordei

Class: Cofactor biosynthesis. Proteins placed by automatic annotation (unreviewed entries).

Sub-pathway: thiamine phosphate from 4-amino-2-methyl-5-diphosphomethylpyrimidine and 4-methyl-5-(2-phosphoethyl)-thiazole
Step 1 of 1: thiamine phosphate synthase (EC 2.5.1.3); hydroxyethylthiazole kinase (EC 2.7.1.50). Genes: UHOR_04174 (I2G0Y5)
  2-(2-carboxy-4-methylthiazol-5-yl)ethyl phosphate + 4-amino-2-methyl-5-(diphosphooxymethyl)pyrimidine + 2 H(+) = thiamine phosphate + CO2 + diphosphate [RHEA:47848]
  2-[(2R,5Z)-2-carboxy-4-methylthiazol-5(2H)-ylidene]ethyl phosphate + 4-amino-2-methyl-5-(diphosphooxymethyl)pyrimidine + 2 H(+) = thiamine phosphate + CO2 + diphosphate [RHEA:47844]
  4-methyl-5-(2-phosphooxyethyl)-thiazole + 4-amino-2-methyl-5-(diphosphooxymethyl)pyrimidine + H(+) = thiamine phosphate + diphosphate [RHEA:22328]
  5-(2-hydroxyethyl)-4-methylthiazole + ATP = 4-methyl-5-(2-phosphooxyethyl)-thiazole + ADP + H(+) [RHEA:24212]

Not placed at a step:
Member. Genes: UHOR_01234 (I2FWL9)
  N(6)-(pyridoxal phosphate)-L-lysyl-[4-amino-5-hydroxymethyl-2-methylpyrimidine phosphate synthase] + L-histidyl-[4-amino-5-hydroxymethyl-2-methylpyrimidine phosphate synthase] + 2 Fe(3+) + 4 H2O = L-lysyl-[4-amino-5-hydroxymethyl-2-methylpyrimidine phosphate synthase] + (2S)-2-amino-5-hydroxy-4-oxopentanoyl-[4-amino-5-hydroxymethyl-2-methylpyrimidine phosphate synthase] + 4-amino-2-methyl-5-(phosphooxymethyl)pyrimidine + 3-oxopropanoate + 2 Fe(2+) + 2 H(+) [RHEA:65756]
